Organism: Pandoraea bronchicola. Proteins placed by automatic annotation (unreviewed entries).

Member: phosphogluconate dehydratase (EC 4.2.1.12). Genes: edd (PBR20603_00008, A0A5E5BJP7), edd (PBR20603_02145, A0A5E5BSD5)
  6-phospho-D-gluconate = 2-dehydro-3-deoxy-6-phospho-D-gluconate + H2O [RHEA:17277]

Pathway: Entner-Doudoroff pathway (carbohydrate metabolism) in Pandoraea bronchicola.
